Organism: Amycolatopsis marina. Proteins placed by automatic annotation (unreviewed entries).

Sub-pathway: L-glutamate 5-semialdehyde from L-glutamate
Step 1 of 2: glutamate 5-kinase (EC 2.7.2.11). Genes: proB (SAMN05216266_107154, A0A1I0ZNL6)
  L-glutamate + ATP = L-glutamyl 5-phosphate + ADP [RHEA:14877]
Step 2 of 2: glutamate-5-semialdehyde dehydrogenase (EC 1.2.1.41). Genes: proA (SAMN05216266_105159, A0A1I0YLJ1)
  L-glutamate 5-semialdehyde + phosphate + NADP(+) = L-glutamyl 5-phosphate + NADPH + H(+) [RHEA:19541]

Sub-pathway: L-proline from L-glutamate 5-semialdehyde
Step 1 of 1: pyrroline-5-carboxylate reductase (EC 1.5.1.2). Genes: proC (SAMN05216266_103159, A0A1I0XH18)
  L-proline + NADP(+) = (S)-1-pyrroline-5-carboxylate + NADPH + 2 H(+) [RHEA:14109]
  L-proline + NAD(+) = (S)-1-pyrroline-5-carboxylate + NADH + 2 H(+) [RHEA:14105]

Not placed at a step:
Other members. Genes: SAMN05216266_11023 (A0A1I1AP44)

Pathway: L-proline biosynthesis (amino-acid biosynthesis) in Amycolatopsis marina.
